A KEGG organism pathway
Organism: Thermothelomyces thermophilus (Eukaryotes > Fungi > Ascomycetes > Sordariomycetes)
Derived from the reference map by orthology, which does not show that the pathway is active here.

## Reaction sequence 1
Step 1: Acetyl-CoA + Oxaloacetate <=> Citrate. Citrate + CoA <=> Acetyl-CoA + H2O + Oxaloacetate (R00351, EC 2.3.3.1, 2.3.3.5). Catalysed by citrate synthase: MYCTH_2311062, MYCTH_2312570.
Step 2: Citrate <=> Isocitrate. Citrate <=> cis-Aconitate + H2O (R01325, EC 4.2.1.3). Catalysed by aconitate hydratase: MYCTH_2309261. Then: Isocitrate <=> cis-Aconitate + H2O (R01900, EC 4.2.1.3). Catalysed by aconitate hydratase: MYCTH_2309261. Alternatively: Citrate <=> Isocitrate (R01324, EC 4.2.1.3). Catalysed by aconitate hydratase: MYCTH_2309261.
Step 3: Isocitrate => 2-Oxoglutarate. Isocitrate + NADP+ <=> Oxalosuccinate + NADPH + H+ (R01899, EC 1.1.1.42). Catalysed by isocitrate dehydrogenase: MYCTH_2307328. Then: Oxalosuccinate <=> 2-Oxoglutarate + CO2 (R00268, EC 1.1.1.42). Catalysed by isocitrate dehydrogenase: MYCTH_2307328. Alternatively: Isocitrate + NADP+ <=> 2-Oxoglutarate + CO2 + NADPH + H+ (R00267, EC 1.1.1.42). Catalysed by isocitrate dehydrogenase: MYCTH_2307328. Alternatively: Isocitrate + NAD+ <=> 2-Oxoglutarate + CO2 + NADH + H+ (R00709, EC 1.1.1.41). Catalysed by isocitrate dehydrogenase (NAD+): MYCTH_2132657, MYCTH_2295514.
Step 4: 2-Oxoglutarate + Enzyme N6-(lipoyl)lysine => [Dihydrolipoyllysine-residue succinyltransferase] S-succinyldihydrolipoyllysine. 2-Oxoglutarate + Thiamin diphosphate <=> 3-Carboxy-1-hydroxypropyl-ThPP + CO2 (R00621, EC 1.2.4.2). Catalysed by 2-oxoglutarate dehydrogenase E1 component: MYCTH_2312383. Then: 3-Carboxy-1-hydroxypropyl-ThPP + Enzyme N6-(lipoyl)lysine <=> [Dihydrolipoyllysine-residue succinyltransferase] S-succinyldihydrolipoyllysine + Thiamin diphosphate (R03316, EC 1.2.4.2). Catalysed by 2-oxoglutarate dehydrogenase E1 component: MYCTH_2312383. Alternatively: 2-Oxoglutarate + Enzyme N6-(lipoyl)lysine <=> [Dihydrolipoyllysine-residue succinyltransferase] S-succinyldihydrolipoyllysine + CO2 (R01700, EC 1.2.4.2). Catalysed by 2-oxoglutarate dehydrogenase E1 component: MYCTH_2312383.
Step 5: [Dihydrolipoyllysine-residue succinyltransferase] S-succinyldihydrolipoyllysine <=> Succinyl-CoA + Enzyme N6-(dihydrolipoyl)lysine. Succinyl-CoA + Enzyme N6-(dihydrolipoyl)lysine <=> CoA + [Dihydrolipoyllysine-residue succinyltransferase] S-succinyldihydrolipoyllysine (R02570, EC 2.3.1.61). Catalysed by 2-oxoglutarate dehydrogenase E2 component (dihydrolipoamide succinyltransferase): MYCTH_2082917.
Step 6: Enzyme N6-(dihydrolipoyl)lysine <=> Enzyme N6-(lipoyl)lysine. Enzyme N6-(dihydrolipoyl)lysine + NAD+ <=> Enzyme N6-(lipoyl)lysine + NADH + H+ (R07618, EC 1.8.1.4). Catalysed by dihydrolipoyl dehydrogenase: MYCTH_2309210.
Step 7: Succinyl-CoA <=> Succinate. GTP + Succinate + CoA <=> GDP + Orthophosphate + Succinyl-CoA (R00432, EC 6.2.1.4). Catalysed by succinyl-CoA synthetase alpha subunit: MYCTH_2301810; succinyl-CoA synthetase beta subunit: MYCTH_2312147. Alternatively: ITP + Succinate + CoA <=> IDP + Orthophosphate + Succinyl-CoA (R00727, EC 6.2.1.4). Catalysed by succinyl-CoA synthetase alpha subunit: MYCTH_2301810; succinyl-CoA synthetase beta subunit: MYCTH_2312147.
Step 8: Succinate <=> Fumarate. Quinone + Succinate <=> Hydroquinone + Fumarate (R02164, EC 1.3.5.1). Catalysed by succinate dehydrogenase (ubiquinone) flavoprotein subunit: MYCTH_2294679; succinate dehydrogenase (ubiquinone) iron-sulfur subunit: MYCTH_2295190; succinate dehydrogenase (ubiquinone) cytochrome b560 subunit: MYCTH_79031; succinate dehydrogenase (ubiquinone) membrane anchor subunit: MYCTH_2294375.
Step 9: Fumarate <=> (S)-Malate. (S)-Malate <=> Fumarate + H2O (R01082, EC 4.2.1.2). Catalysed by fumarate hydratase, class II: MYCTH_2298064.
Step 10: (S)-Malate <=> Oxaloacetate. (S)-Malate + NAD+ <=> Oxaloacetate + NADH + H+ (R00342, EC 1.1.1.37). Catalysed by malate dehydrogenase: MYCTH_2315052, MYCTH_2305575.

## Reaction sequence 2
Step 1: Pyruvate + Thiamin diphosphate => 2-(alpha-Hydroxyethyl)thiamine diphosphate. Pyruvate + Thiamin diphosphate <=> 2-(alpha-Hydroxyethyl)thiamine diphosphate + CO2 (R00014, EC 1.2.4.1). Catalysed by pyruvate dehydrogenase E1 component subunit alpha: MYCTH_2303832; pyruvate dehydrogenase E1 component subunit beta: MYCTH_2297263.
Step 2: 2-(alpha-Hydroxyethyl)thiamine diphosphate + Enzyme N6-(lipoyl)lysine <=> [Dihydrolipoyllysine-residue acetyltransferase] S-acetyldihydrolipoyllysine + Thiamin diphosphate (R03270, EC 1.2.4.1). Catalysed by pyruvate dehydrogenase E1 component subunit alpha: MYCTH_2303832; pyruvate dehydrogenase E1 component subunit beta: MYCTH_2297263.
Step 3: [Dihydrolipoyllysine-residue acetyltransferase] S-acetyldihydrolipoyllysine <=> Acetyl-CoA + Enzyme N6-(dihydrolipoyl)lysine. Acetyl-CoA + Enzyme N6-(dihydrolipoyl)lysine <=> CoA + [Dihydrolipoyllysine-residue acetyltransferase] S-acetyldihydrolipoyllysine (R02569, EC 2.3.1.12). Catalysed by pyruvate dehydrogenase E2 component (dihydrolipoyllysine-residue acetyltransferase): MYCTH_2080603.
- Alternative to steps 1-3: Pyruvate => Acetyl-CoA. Pyruvate + CoA + NAD+ <=> Acetyl-CoA + CO2 + NADH + H+ (R00209, EC 1.2.1.104). Catalysed by pyruvate dehydrogenase E1 component subunit alpha: MYCTH_2303832; pyruvate dehydrogenase E1 component subunit beta: MYCTH_2297263; dihydrolipoyl dehydrogenase: MYCTH_2309210; pyruvate dehydrogenase E2 component (dihydrolipoyllysine-residue acetyltransferase): MYCTH_2080603.
Step 4: Enzyme N6-(dihydrolipoyl)lysine <=> Enzyme N6-(lipoyl)lysine. Reaction R07618 (MYCTH_2309210), as in step 6 of reaction sequence 1.

## Further reactions
- Acetyl-CoA + Oxaloacetate <=> Citrate. ATP + Citrate + CoA <=> ADP + Orthophosphate + Acetyl-CoA + Oxaloacetate (R00352, EC 2.3.3.8). Catalysed by ATP citrate (pro-S)-lyase: MYCTH_2316731, MYCTH_2312808.
- Oxaloacetate => Phosphoenolpyruvate. ATP + Oxaloacetate <=> ADP + Phosphoenolpyruvate + CO2 (R00341, EC 4.1.1.49). Catalysed by phosphoenolpyruvate carboxykinase (ATP): MYCTH_2315623.
- Pyruvate => Oxaloacetate. ATP + Pyruvate + HCO3- <=> ADP + Orthophosphate + Oxaloacetate (R00344, EC 6.4.1.1). Catalysed by pyruvate carboxylase: MYCTH_2295692.

The pathway described above: Citrate cycle (TCA cycle) - Thermothelomyces thermophilus
KEGG pathway mtm00020
Class: Metabolism > Carbohydrate metabolism

## Modules complete in this genome
- Citrate cycle, first carbon oxidation, oxaloacetate => 2-oxoglutarate (M00010)
- Citrate cycle, second carbon oxidation, 2-oxoglutarate => oxaloacetate (M00011)
- Gluconeogenesis, oxaloacetate => fructose-6P (M00003)
- Citrate cycle (TCA cycle, Krebs cycle) (M00009)
- Pyruvate oxidation, pyruvate => acetyl-CoA (M00307)
